KBase model GCF_000223395.1: L-lysine biosynthesis V
Organism: Pyrolobus fumarii 1A
4 reactions and 4 genes.
The model file names no subsystems; reactions are grouped by the subsystem or pathway that their identifiers have in BiGG, VMH, KEGG or MetaCyc, so a group may be only a fragment of its pathway.

1. N2-acetyl-L-aminoadipate kinase (rxn04657_c0), EC 2.7.2.-
   ATP + N2-Acetyl-L-aminoadipate ⇌ ADP + N2-Acetyl-L-aminoadipyl-delta-phosphate  (cytosol)
   Genes: PYRFU_RS01990

2. rxn04658 (rxn04658_c0), EC 1.2.1.-
   NADPH + H+ + N2-Acetyl-L-aminoadipyl-delta-phosphate → NADP + Phosphate + N2-Acetyl-L-aminoadipate semialdehyde  (cytosol)
   Genes: argC

3. rxn04659 (rxn04659_c0), EC 2.6.1.-
   L-Glutamate + N2-Acetyl-L-aminoadipate semialdehyde ⇌ 2-Oxoglutarate + N2-Acetyl-L-lysine  (cytosol)
   Genes: PYRFU_RS08855

4. rxn04660 (rxn04660_c0), EC 3.5.1.-
   H2O + N2-Acetyl-L-lysine ⇌ Acetate + L-Lysine  (cytosol)
   Genes: PYRFU_RS08530